1852372.3 (emmamglass/ProbioticsAndWomensHealth): Vitamin B6 metabolism
Organism: Varibaculum massiliense
3 reactions and 3 genes.
The model file names no subsystems; reactions are grouped by the subsystem or pathway that their identifiers have in BiGG, VMH, KEGG or MetaCyc, so a group may be only a fragment of its pathway.
Gene identifiers with a prefix, such as rru:Rru_A1059, appear to be sequence matches in KEGG and can belong to other species.

1. PYRIDOXINE-4-DEHYDROGENASE-RXN (rxn38275_c), EC 1.1.1.65
   Pyridoxol + NADP ⇌ Pyridoxal + NADPH + H+  (cytosol)
   Genes: rru:Rru_A1059

2. O-Phospho-4-hydroxy-L-threonine:2-oxoglutarate aminotransferase (rxn03445_c), EC 2.6.1.52
   4-(Phosphonooxy)-threonine + 2-Oxoglutarate ⇌ 2-Oxo-3-hydroxy-4-phosphobutanoate + L-Glutamate  (cytosol)
   Genes: tez:BKM78_05160

3. O-Phospho-4-hydroxy-L-threonine phospho-lyase (adding water) (rxn03446_c), EC 4.2.3.1
   H2O + 4-(Phosphonooxy)-threonine → 4-Hydroxy-L-threonine + Phosphate  (cytosol)
   Genes: tpy:CQ11_10270